Pathway: Sulfur relay system - Microbacterium protaetiae
KEGG pathway mprt04122
Organism: Microbacterium protaetiae (Prokaryotes > Bacteria > Actinomycetota > Microbacterium)
Derived from the reference map by orthology, which does not show that the pathway is active here.
Class: Genetic Information Processing > Folding, sorting and degradation

Interactions and regulation (reference wiring, genes placed by orthology):
ET475_13970 [iscS]/ET475_16955 [iscS] activates ET475_08875 [TST]/ET475_15790 [TST].
ET475_11445 [moaD] binds ET475_11470 [moeZR].
ET475_13970 [iscS]/ET475_16955 [iscS] activates ET475_11470 [moeZR].

Genes:
ET475_13970: cysteine desulfurase [K04487; EC 2.8.1.7]
ET475_16955: cysteine desulfurase [K04487; EC 2.8.1.7]
ET475_08875: sulfurtransferase [K01011; EC 2.8.1.1, 2.8.1.2]
ET475_15790: sulfurtransferase [K01011; EC 2.8.1.1, 2.8.1.2]
mnmA (ET475_16950): tRNA 2-thiouridine(34) synthase MnmA [K00566; EC 2.8.1.13]
moaA (ET475_11535): GTP 3',8-cyclase MoaA [K03639; EC 4.1.99.22]
ET475_11445: MoaD/ThiS family protein [K03636]
ET475_11470: hypothetical protein [K21147; EC 2.7.7.80, 2.7.7.-, 2.8.1.11, 2.8.1.-]
moaC (ET475_11460): cyclic pyranopterin monophosphate synthase MoaC [K03637; EC 4.6.1.17]
